# Cytoskeleton organisation > microfilament network > actin-membrane compartment interaction

Organism: Sequoiadendron giganteum
Source: MapMan bin assignment (PLAZA 5.0)

Cytoskeleton organisation > microfilament network > actin-membrane compartment interaction > NET-type actin-membrane nexus protein families (4):
SEGI_41083, SEGI_16227, SEGI_08741, SEGI_12791

Identifier: 20.2.5
Parent bin: Cytoskeleton organisation > microfilament network
Child terms with annotated genes: Cytoskeleton organisation > microfilament network > actin-membrane compartment interaction > NET-type actin-membrane nexus protein families (4)
